Organism: Pelomicrobium methylotrophicum. Proteins placed by automatic annotation (unreviewed entries).

Sub-pathway: dimethylallyl diphosphate from (2E)-4-hydroxy-3-methylbutenyl diphosphate
Step 1 of 1: 4-hydroxy-3-methylbut-2-enyl diphosphate reductase (EC 1.17.7.4). Genes: ispH (FR698_07315, A0A5C7EYB6)
  dimethylallyl diphosphate + 2 oxidized [2Fe-2S]-[ferredoxin] + H2O = (2E)-4-hydroxy-3-methylbut-2-enyl diphosphate + 2 reduced [2Fe-2S]-[ferredoxin] + 2 H(+) [RHEA:24825]
  isopentenyl diphosphate + 2 oxidized [2Fe-2S]-[ferredoxin] + H2O = (2E)-4-hydroxy-3-methylbut-2-enyl diphosphate + 2 reduced [2Fe-2S]-[ferredoxin] + 2 H(+) [RHEA:24488]

Pathway: dimethylallyl diphosphate biosynthesis (isoprenoid biosynthesis) in Pelomicrobium methylotrophicum.
